Protein ubiquitination in Micromonas pusilla CCMP1545

Class: Protein modification. Proteins placed by automatic annotation (unreviewed entries).

Other members. Genes: MICPUCDRAFT_30909 (C1MHU2), MICPUCDRAFT_50411 (C1MI26), MICPUCDRAFT_46556 (C1MJH3), MICPUCDRAFT_55031 (C1MJN4), MICPUCDRAFT_49484 (C1MLI6), MICPUCDRAFT_46639 (C1MP15), MICPUCDRAFT_56233 (C1MPD1), MICPUCDRAFT_57637 (C1MRF7), MICPUCDRAFT_57960 (C1MT72), MICPUCDRAFT_59589 (C1MW15), MICPUCDRAFT_18468 (C1MWI5), MICPUCDRAFT_41162 (C1MYV7), MICPUCDRAFT_51162 (C1N0V2), MICPUCDRAFT_63019 (C1N158), MICPUCDRAFT_68514 (C1N330), MICPUCDRAFT_48526 (C1N376), MICPUCDRAFT_22146 (C1N4Q0), MICPUCDRAFT_48703 (C1N4V9), MICPUCDRAFT_36525 (C1N6R4), MICPUCDRAFT_42930 (C1N6R7), MICPUCDRAFT_49047 (C1N7N2), MICPUCDRAFT_43139 (C1N7N4), MICPUCDRAFT_6462 (C1N8G9), MICPUCDRAFT_30275 (C1N8L7), MICPUCDRAFT_9130 (C1N8X4)
